One subsystem of Flavobacterium_frigidarium_S25_bc21_testmultiplegenomes (TheMEMOLab/SalmonMicrobialGenomeAtlas_SMGA), a genome-scale metabolic model of Flavobacterium frigidarium: 33 reactions and 25 genes.

- N-Acetyl-D-glucosamine(anhydrous)N-Acetylmuramyl-tripeptide + Water -> L-alanine-D-glutamate-meso-2,6-diaminoheptanedioate + N-Acetyl-D-glucosamine(anhydrous)N-Acetylmuramic acid in the cytosol. N-Acetyl-D-glucosamine(anhydrous)N-Acetylmuramyl-tripeptide amidase, encoded by Flavobacterium_frigidarium_S25_bc21__testmultiplegenomes.RAST.CDS.407 or Flavobacterium_frigidarium_S25_bc21__testmultiplegenomes.RAST.CDS.758 or Flavobacterium_frigidarium_S25_bc21__testmultiplegenomes.RAST.CDS.408.
- L-alanine-D-glutamate <-> L-alanine-L-glutamate in the cytosol. L-alanyl-gamma-glutamate epimerase (EC 5.1.1.20), encoded by Flavobacterium_frigidarium_S25_bc21__testmultiplegenomes.RAST.CDS.2524.
- 1,6-anhydrous-N-Acetylmuramyl-tripeptide + Water -> L-alanine-D-glutamate-meso-2,6-diaminoheptanedioate + 1,6-anhydrous-N-Acetylmuramate in the cytosol. anhydrous-N-Acetylmuramyl-tripeptide amidase, encoded by Flavobacterium_frigidarium_S25_bc21__testmultiplegenomes.RAST.CDS.408 or Flavobacterium_frigidarium_S25_bc21__testmultiplegenomes.RAST.CDS.758 or Flavobacterium_frigidarium_S25_bc21__testmultiplegenomes.RAST.CDS.407.
- 1,6-anhydrous-N-Acetylmuramate + ATP + Water -> N-acetylmuramate 6-phosphate + ADP + proton in the cytosol. 1,6-anhydrous-N-Acetylmuramate kinase, encoded by Flavobacterium_frigidarium_S25_bc21__testmultiplegenomes.RAST.CDS.1169.
- N-acetylmuramate 6-phosphate + Water -> N-acetyl-D-glucosamine 6-phosphate(2-) + D-lactate in the cytosol. N-acetylmuramate 6-phosphate hydrolase (EC 4.2.1.126), encoded by Flavobacterium_frigidarium_S25_bc21__testmultiplegenomes.RAST.CDS.741.
- 1,6-anhydrous-N-Acetylmuramyl-tetrapeptide + Water -> L-alanine-D-glutamate-meso-2,6-diaminoheptanedioate-D-alanine + 1,6-anhydrous-N-Acetylmuramate in the cytosol. anhydrous-N-Acetylmuramyl-tetrapeptide amidase, encoded by Flavobacterium_frigidarium_S25_bc21__testmultiplegenomes.RAST.CDS.408 or Flavobacterium_frigidarium_S25_bc21__testmultiplegenomes.RAST.CDS.758 or Flavobacterium_frigidarium_S25_bc21__testmultiplegenomes.RAST.CDS.407.
- Acetyl-CoA + D-Glucosamine 1-phosphate -> N-Acetyl-D-glucosamine 1-phosphate + Coenzyme A + proton in the cytosol. glucosamine-1-phosphate N-acetyltransferase (EC 2.3.1.157, 2.3.1.4), no gene assigned.
- Water + two disacharide linked murein units, pentapeptide crosslinked tetrapeptide (A2pm->D-ala) (middle of chain) <-> D-alanine + two disacharide linked murein units, tetrapeptide corsslinked tetrapeptide (A2pm->D-ala) (middle of chain) in the cytosol. murein D,D-carboxypeptidase (murein5px4p) (periplasm), encoded by Flavobacterium_frigidarium_S25_bc21__testmultiplegenomes.RAST.CDS.3160 or Flavobacterium_frigidarium_S25_bc21__testmultiplegenomes.RAST.CDS.3343.
- Water + two linked disacharide pentapeptide and tetrapeptide murein units (uncrosslinked, middle of chain) <-> D-alanine + two linked disacharide tetrapeptide murein units (uncrosslinked, middle of chain) in the cytosol. murein D,D-carboxypeptidase (murein5p4p) (periplasm), encoded by Flavobacterium_frigidarium_S25_bc21__testmultiplegenomes.RAST.CDS.3343 or Flavobacterium_frigidarium_S25_bc21__testmultiplegenomes.RAST.CDS.3160.
- Water + three disacharide linked murein units (tetrapeptide crosslinked tetrapeptide (A2pm->D-ala) & tetrapeptide corsslinked tetrapepti... <Preview truncated at 128 characters> <-> three disacharide linked murein units (tetrapeptide crosslinked tetrapeptide (A2pm->D-ala), one uncrosslinked tetrapaptide) (mid... <Preview truncated at 128 characters> in the cytosol. murein D,D-endopeptidase (murein4px4px4p) (periplasm), encoded by Flavobacterium_frigidarium_S25_bc21__testmultiplegenomes.RAST.CDS.3343 or Flavobacterium_frigidarium_S25_bc21__testmultiplegenomes.RAST.CDS.3160.
- D-Glucosamine 1-phosphate <-> D-Glucosamine 6-phosphate in the cytosol. phosphoglucosamine mutase (EC 5.4.2.10), encoded by Flavobacterium_frigidarium_S25_bc21__testmultiplegenomes.RAST.CDS.95 or Flavobacterium_frigidarium_S25_bc21__testmultiplegenomes.RAST.CDS.238.
- Prenol-45n teichoic acid + 45 UDPglucose <-> 45 proton + Prenol-45n teichoic acid-glucose substituted + 45 UDP in the cytosol. Polyglycerol-phosphate alpha-glucosyltransferase, encoded by Flavobacterium_frigidarium_S25_bc21__testmultiplegenomes.RAST.CDS.2745.
- dTDP-4-dehydro-6-deoxy-alpha-D-glucose(2-) -> dTDP-4-dehydro-6-deoxy-L-mannose(2-) in the cytosol. DTDP-4-Dehydrorhamnose 3, 5-Epimerase (EC 5.1.3.13), encoded by Flavobacterium_frigidarium_S25_bc21__testmultiplegenomes.RAST.CDS.1071.
- GDP-L-rhamnose + Nicotinamide adenine dinucleotide phosphate <-> GDP-4-oxo-L-rhamnose + proton + Nicotinamide adenine dinucleotide phosphate - reduced in the cytosol. dTDP-6-deoxy-L-mannose:NADP+ 4-oxidoreductase, encoded by Flavobacterium_frigidarium_S25_bc21__testmultiplegenomes.RAST.CDS.1070.
- Myristoyllipoteichoic acid (n=24), linked, unsubstituted + 24 UDPglucose <-> 24 proton + Myristoyllipoteichoic acid (n=24), linked, glucose substituted + 24 UDP in the cytosol. Myristoyl-lipoteichoic acid synthesis n=24 linked glucose substituted, encoded by Flavobacterium_frigidarium_S25_bc21__testmultiplegenomes.RAST.CDS.2745.
- Palmitoyllipoteichoic acid (n=24), linked, unsubstituted + 24 UDPglucose <-> 24 proton + Palmitoyllipoteichoic acid (n=24), linked, glucose substituted + 24 UDP in the cytosol. Palmitoyl-lipoteichoic acid synthesis n=24 linked glucose substituted, encoded by Flavobacterium_frigidarium_S25_bc21__testmultiplegenomes.RAST.CDS.2745.
- Stearoyllipoteichoic acid (n=24), linked, unsubstituted + 24 UDPglucose <-> 24 proton + Stearoyllipoteichoic acid (n=24), linked, glucose substituted + 24 UDP in the cytosol. Stearoyl-lipoteichoic acsd synthesis n=24 linked glucose substituted, encoded by Flavobacterium_frigidarium_S25_bc21__testmultiplegenomes.RAST.CDS.2745.
- Isotetradecanoyllipoteichoic acid (n=24), linked, unsubstituted + 24 UDPglucose <-> 24 proton + Isotetradecanoyllipoteichoic acid (n=24), linked, glucose substituted + 24 UDP in the cytosol. Isotetradecanoyl-lipoteichoic acid synthesis n=24 linked glucose substituted, encoded by Flavobacterium_frigidarium_S25_bc21__testmultiplegenomes.RAST.CDS.2745.
- Isohexadecanoyllipoteichoic acid (n=24), linked, unsubstituted + 24 UDPglucose <-> 24 proton + Isohexadecanoyllipoteichoic acid (n=24), linked, glucose substituted + 24 UDP in the cytosol. Isohexadecanoyl-lipoteichoic acid synthesis n=24 linked glucose substituted, encoded by Flavobacterium_frigidarium_S25_bc21__testmultiplegenomes.RAST.CDS.2745.
- D-Alanyl-D-alanine + ATP + UDP-N-acetylmuramoyl-L-alanyl-gamma-D-glutamyl-L-lysine <-> ADP + proton + hydrogenphosphate + UDP-N-acetylmuramoyl-L-alanyl-gamma-D-glutamyl-L-lysyl-D-alanyl-D-alanine in the cytosol. UDP-N-acetylmuramoyl-L-alanyl-D-glutamyl-L-lysine:alanyl-D-alanine, encoded by Flavobacterium_frigidarium_S25_bc21__testmultiplegenomes.RAST.CDS.1183 or Flavobacterium_frigidarium_S25_bc21__testmultiplegenomes.RAST.CDS.1482.
- UDP-N-acetylmuramoyl-L-alanyl-gamma-D-glutamyl-L-lysyl-D-alanyl-D-alanine + Undecaprenyl phosphate -> Undecaprenyl-diphospho-N-acetylmuramoyl-L-alanyl-gamma-D-glutamyl-L-lysyl-D-alanyl-D-alanine + UMP in the cytosol. phospho-N-acetylmuramoyl-pentapeptide-transferase (gamma-glutamate) (EC 2.7.8.13), encoded by Flavobacterium_frigidarium_S25_bc21__testmultiplegenomes.RAST.CDS.2291.
- Undecaprenyl-diphospho-N-acetylmuramoyl-L-alanyl-gamma-D-glutamyl-L-lysyl-D-alanyl-D-alanine + UDP-N-acetyl-alpha-D-glucosamine(2-) -> proton + Undecaprenyl-diphospho-N-acetylmuramoyl-(N-acetylglucosamine)-L-alanyl-gamma-D-glutamyl-L-lysyl-D-alanyl-D-alanine + UDP in the cytosol. UDP-N-acetylglucosamine-N-acetylmuramyl-(pentapeptide)pyrophosphoryl-undecaprenol N-acetylglucosamine transferase (EC 2.4.1.227), encoded by Flavobacterium_frigidarium_S25_bc21__testmultiplegenomes.RAST.CDS.2294 or Flavobacterium_frigidarium_S25_bc21__testmultiplegenomes.RAST.CDS.2029.
- proton + Nicotinamide adenine dinucleotide phosphate - reduced + UDP-N-acetyl-3-O-(1-carboxyvinyl)-D-glucosamine -> Nicotinamide adenine dinucleotide phosphate + UDP-N-acetylmuramate in the cytosol. UDP-N-acetylenolpyruvoylglucosamine reductase (EC 1.3.1.98), encoded by Flavobacterium_frigidarium_S25_bc21__testmultiplegenomes.RAST.CDS.976.
- L-alanine + ATP + UDP-N-acetylmuramate -> ADP + proton + hydrogenphosphate + UDP-N-acetylmuramoyl-L-alanine in the cytosol. UDP-N-acetylmuramoyl-L-alanine synthetase (EC 6.3.2.8), encoded by Flavobacterium_frigidarium_S25_bc21__testmultiplegenomes.RAST.CDS.2295.
- ATP + D-Glutamate + UDP-N-acetylmuramoyl-L-alanine -> ADP + proton + hydrogenphosphate + UDP-N-acetylmuramoyl-L-alanyl-D-glutamate in the cytosol. UDP-N-acetylmuramoyl-L-alanyl-D-glutamate synthetase (EC 6.3.2.9), encoded by Flavobacterium_frigidarium_S25_bc21__testmultiplegenomes.RAST.CDS.2292.
- meso-2,6-Diaminoheptanedioate + ATP + UDP-N-acetylmuramoyl-L-alanyl-D-glutamate -> ADP + proton + hydrogenphosphate + UDP-N-acetylmuramoyl-L-alanyl-D-gamma-glutamyl-meso-2,6-diaminopimelate in the cytosol. UDP-N-acetylmuramoyl-L-alanyl-D-glutamyl-meso-2,6-diaminopimelate synthetase (EC 6.3.2.13), encoded by Flavobacterium_frigidarium_S25_bc21__testmultiplegenomes.RAST.CDS.2290.
- D-Alanyl-D-alanine + ATP + UDP-N-acetylmuramoyl-L-alanyl-D-gamma-glutamyl-meso-2,6-diaminopimelate -> ADP + proton + hydrogenphosphate + UDP-N-acetylmuramoyl-L-alanyl-D-glutamyl-meso-2,6-diaminopimeloyl-D-alanyl-D-alanine in the cytosol. UDP-N-acetylmuramoyl-L-alanyl-D-glutamyl-meso-2,6-diaminopimeloyl-D-alanyl-D-alanine synthetase (EC 6.3.2.10), encoded by Flavobacterium_frigidarium_S25_bc21__testmultiplegenomes.RAST.CDS.1183 or Flavobacterium_frigidarium_S25_bc21__testmultiplegenomes.RAST.CDS.1482.
- Undecaprenyl phosphate + UDP-N-acetylmuramoyl-L-alanyl-D-glutamyl-meso-2,6-diaminopimeloyl-D-alanyl-D-alanine -> Undecaprenyl-diphospho-N-acetylmuramoyl-L-alanyl-D-glutamyl-meso-2,6-diaminopimeloyl-D-alanyl-D-alanine + UMP in the cytosol. phospho-N-acetylmuramoyl-pentapeptide-transferase (meso-2,6-diaminopimelate) (EC 2.7.8.13), encoded by Flavobacterium_frigidarium_S25_bc21__testmultiplegenomes.RAST.CDS.2291.
- UDP-N-acetyl-alpha-D-glucosamine(2-) + Undecaprenyl-diphospho-N-acetylmuramoyl-L-alanyl-D-glutamyl-meso-2,6-diaminopimeloyl-D-alanyl-D-alanine -> proton + Undecaprenyl-diphospho-N-acetylmuramoyl-(N-acetylglucosamine)-L-ala-D-glu-meso-2,6-diaminopimeloyl-D-ala-D-ala + UDP in the cytosol. UDP-N-acetylglucosamine-N-acetylmuramyl-(pentapeptide)pyrophosphoryl-undecaprenol N-acetylglucosamine transferase (EC 2.4.1.227), encoded by Flavobacterium_frigidarium_S25_bc21__testmultiplegenomes.RAST.CDS.2294 or Flavobacterium_frigidarium_S25_bc21__testmultiplegenomes.RAST.CDS.2029.
- Peptidoglycan polymer (n-1 subunits) + proton + Undecaprenyl-diphospho-N-acetylmuramoyl-(N-acetylglucosamine)-L-ala-D-glu-meso-2,6-diaminopimeloyl-D-ala-D-ala -> Peptidoglycan polymer (n subunits) + Carbon dioxide + Undecaprenyl diphosphate in the cytosol. Peptidoglycan subunit synthesis, no gene assigned.
- Water + Undecaprenyl diphosphate -> proton + hydrogenphosphate + Undecaprenyl phosphate in the cytosol. undecaprenyl-diphosphatase, encoded by Flavobacterium_frigidarium_S25_bc21__testmultiplegenomes.RAST.CDS.1990.
- Water + UDP-N-acetylmuramoyl-L-alanyl-D-gamma-glutamyl-meso-2,6-diaminopimelate-D-alanine -> D-alanine + UDP-N-acetylmuramoyl-L-alanyl-D-gamma-glutamyl-meso-2,6-diaminopimelate in the cytosol. UDP-N-acetylmuramoyl-L-alanyl-D-gamma-glutamyl-meso-2,6-diaminopimelate-D-alanine L,D-carboxypeptidase, encoded by Flavobacterium_frigidarium_S25_bc21__testmultiplegenomes.RAST.CDS.1790.
- 2-Octaprenyl-6-methoxy-1,4-benzoquinone + S-Adenosyl-L-methionine -> 2-Octaprenyl-3-methyl-6-methoxy-1,4-benzoquinone + S-Adenosyl-L-homocysteine + proton in the cytosol. URFGTT (EC 2.1.1.163, 2.1.1.201), encoded by Flavobacterium_frigidarium_S25_bc21__testmultiplegenomes.RAST.CDS.1257.

Subsystem: Cell wall biosynthesis